# Mucin type O-glycan biosynthesis - Symphalangus syndactylus (siamang)
KEGG pathway ssyn00512
Organism: Symphalangus syndactylus (siamang) (Eukaryotes > Animals > Mammals > Primates)
Genes are placed on KEGG's reference pathway by orthology. The organism may not use every step.
Class: Metabolism > Glycan biosynthesis and metabolism

## O-glycan biosynthesis, mucin type core (module M00056, complete in this genome)
(1) [Protein]-L-serine + UDP-N-acetyl-D-galactosamine => Tn antigen. UDP-N-acetyl-D-galactosamine + [Protein]-L-serine <=> UDP + Tn antigen (R05907, EC 2.4.1.41). Catalysed by polypeptide N-acetylgalactosaminyltransferase: GALNT1 (129458490), GALNT2 (129458729), POC1B (129459951), GALNT9 (129461009), GALNT14 (129467766), GALNT12 (129479116), GALNT7 (129481243), GALNTL6 (129481244), 129481573, GALNT8 (129483503), GALNTL5 (129484068), GALNT18 (129484406), GALNT11 (129485230), GALNT10 (129486119), GALNT16 (129487734), GALNT3 (129489407), GALNT5 (129489465), GALNT13 (129489468), GALNT17 (129489807), GALNT6 (129491057), GALNT15 (129491339).
(2) Tn antigen => Thomsen-Friedenreich antigen. UDP-D-galactose + Tn antigen <=> UDP + Thomsen-Friedenreich antigen (R05908, EC 2.4.1.122). Catalysed by glycoprotein-N-acetylgalactosamine 3-beta-galactosyltransferase: C1GALT1 (129479469); C1GALT1-specific chaperone 1: C1GALT1C1L (129462671), C1GALT1C1 (129476422).
(3) Thomsen-Friedenreich antigen => (Gal)1 (GalNAc)1 (GlcNAc)1 (Ser/Thr)1. UDP-N-acetyl-D-glucosamine + Thomsen-Friedenreich antigen <=> UDP + G00025 (R05912, EC 2.4.1.102). Catalysed by beta-1,3-galactosyl-O-glycosyl-glycoprotein beta-1,6-N-acetylglucosaminyltransferase: GCNT1 (129479302); N-acetylglucosaminyltransferase 3, mucin type: GCNT3 (129482452); beta-1,6-N-acetylglucosaminyltransferase 4: GCNT4 (129468111).
(4) From the product of step 1: Tn antigen => (GalNAc)1 (GlcNAc)1 (Ser/Thr)1. UDP-N-acetyl-D-glucosamine + Tn antigen <=> UDP + G00028 (R05909, EC 2.4.1.147). Catalysed by acetylgalactosaminyl-O-glycosyl-glycoprotein beta-1,3-N-acetylglucosaminyltransferase: B3GNT6 (129483927).
(5) (GalNAc)1 (GlcNAc)1 (Ser/Thr)1 => (GalNAc)1 (GlcNAc)2 (Ser/Thr)1. UDP-N-acetyl-D-glucosamine + G00028 <=> UDP + G00029 (R05915, EC 2.4.1.148). Catalysed by N-acetylglucosaminyltransferase 3, mucin type: GCNT3.
(6) From the product of step 1: Tn antigen => (GalNAc)1 (GlcNAc)1 (Ser/Thr)1. UDP-N-acetyl-D-glucosamine + Tn antigen <=> UDP + G00031 (R05910, EC 2.4.1.102). Catalysed by beta-1,3-galactosyl-O-glycosyl-glycoprotein beta-1,6-N-acetylglucosaminyltransferase: GCNT1.

## Further reactions
Tn antigen => Sialyl-Tn antigen. CMP-N-acetylneuraminate + Tn antigen <=> CMP + Sialyl-Tn antigen (R05911, EC 2.4.3.3). Catalysed by alpha-N-acetylgalactosaminide alpha-2,6-sialyltransferase (sialyltransferase 7A): ST6GALNAC1 (129462272).
Thomsen-Friedenreich antigen => Sialyl T antigen. CMP-N-acetylneuraminate + Thomsen-Friedenreich antigen <=> CMP + Sialyl T antigen (R05913, EC 2.4.3.4). Catalysed by beta-galactoside alpha-2,3-sialyltransferase (sialyltransferase 4A): ST3GAL1 (129486841); beta-galactoside alpha-2,3-sialyltransferase (sialyltransferase 4B): ST3GAL2 (129492580).
Sialyl T antigen => (Gal)1 (GalNAc)1 (Neu5Ac)2 (Ser/Thr)1. CMP-N-acetylneuraminate + Sialyl T antigen <=> CMP + G00027 (R05914, EC 2.4.3.3, 2.4.3.7). Catalysed by N-acetylgalactosaminide alpha-2,6-sialyltransferase (sialyltransferase 7C): ST6GALNAC3 (134733660); N-acetylgalactosaminide alpha-2,6-sialyltransferase (sialyltransferase 7D): ST6GALNAC4 (129478850); alpha-N-acetylgalactosaminide alpha-2,6-sialyltransferase (sialyltransferase 7A): ST6GALNAC1; alpha-N-acetylgalactosaminide alpha-2,6-sialyltransferase (sialyltransferase 7B): ST6GALNAC2 (129462281).
Thomsen-Friedenreich antigen => (Gal)1 (GalNAc)1 (Neu5Ac)1 (Ser/Thr)1. CMP-N-acetylneuraminate + Thomsen-Friedenreich antigen <=> CMP + G10794 (R12704, EC 2.4.3.3). Catalysed by alpha-N-acetylgalactosaminide alpha-2,6-sialyltransferase (sialyltransferase 7A): ST6GALNAC1; alpha-N-acetylgalactosaminide alpha-2,6-sialyltransferase (sialyltransferase 7B): ST6GALNAC2.
(GalNAc)1 (GlcNAc)1 (Ser/Thr)1 => (Gal)1 (GalNAc)1 (GlcNAc)1 (Ser/Thr)1. UDP-D-galactose + G00031 <=> UDP + G00032 (R07628, EC 2.4.1.-). Catalysed by beta-1,4-galactosyltransferase 5: B4GALT5 (129474159).

## Modules complete in this genome
O-glycan biosynthesis, mucin type core (M00056)
